Glycogen metabolism in Marinomonas profundi

Class: Glycan biosynthesis. Proteins placed by automatic annotation (unreviewed entries).

Other members. Genes: HGG82_04565 (A0A847R3E0)
